One subsystem of EMBL GEMs Dyadobacter tibetensis Y620 1, a genome-scale metabolic model of Dyadobacter tibetensis Y620 1: 3 reactions and 2 genes.
The model file names no subsystems; reactions are grouped by the subsystem or pathway that their identifiers have in BiGG, VMH, KEGG or MetaCyc, so a group may be only a fragment of its pathway.

1. Glycine C acetyltransferase  irreversible, EC 2.3.1.37
   L-2-Amino-3-oxobutanoate + CoA => Acetyl-CoA + Glycine  (cytosol)
   Genes: WP_025763116.1

2. L-allo-Threonine Aldolase, EC 4.1.2.5
   L-Allo-threonine => Acetaldehyde + Glycine  (cytosol)
   Genes: WP_025764013.1

3. Threonine aldolase, EC 4.1.2.5
   L-Threonine => Acetaldehyde + Glycine  (cytosol)
   Genes: WP_025764013.1

Subsystem: Glycine, serine, alanine, and threonine metabolism